Pathway: Drug metabolism - other enzymes - Helicoverpa armigera (cotton bollworm)
KEGG pathway haw00983
Organism: Helicoverpa armigera (cotton bollworm) (Eukaryotes > Animals > Insects > Lepidoptera)
Genes are placed on KEGG's reference pathway by orthology. The organism may not use every step.
Class: Metabolism > Xenobiotics biodegradation and metabolism

## Reactions
5'-Deoxy-5-fluorocytidine => Doxifluridine (JP19/INN). 5'-Deoxy-5-fluorocytidine + H2O <=> 5'-Deoxy-5-fluorouridine + Ammonia (R08221, EC 3.5.4.5). Catalysed by cytidine deaminase: 110375790.
Fluorouracil (JP19/USP/INN) => 5,6-Dihydro-5-fluorouracil. 5-FU + NADPH + H+ <=> 5,6-Dihydro-5-fluorouracil + NADP+ (R08226, EC 1.3.1.2). Catalysed by dihydropyrimidine dehydrogenase (NADP+): su(r) (110372024).
5,6-Dihydro-5-fluorouracil => alpha-Fluoro-beta-ureidopropionic acid. 5,6-Dihydro-5-fluorouracil + H2O <=> alpha-Fluoro-beta-ureidopropionic acid (R08227, EC 3.5.2.2). Catalysed by dihydropyrimidinase: CRMP (110372642).
Fluorouracil (JP19/USP/INN) <=> 5-Fluorouridine. 5-FU + alpha-D-Ribose 1-phosphate <=> 5-Fluorouridine + Orthophosphate (R08229, EC 2.4.2.3). Catalysed by uridine phosphorylase: 110371675.
5-Fluorouridine => 5-Fluorouridine monophosphate. 5-Fluorouridine + ATP <=> 5-Fluorouridine monophosphate + ADP (R08232, EC 2.7.1.48). Catalysed by uridine kinase: l(2)k01209 (110375570), Uck (126054899).
5-Fluorouridine monophosphate => 5-Fluorouridine diphosphate. ATP + 5-Fluorouridine monophosphate <=> ADP + 5-Fluorouridine diphosphate (R11891, EC 2.7.4.14). Catalysed by UMP-CMP kinase: Dak1 (110381293).
5-Fluorouridine diphosphate => 5-Fluorodeoxyuridine diphosphate. 5-Fluorodeoxyuridine diphosphate + Thioredoxin disulfide + H2O <=> 5-Fluorouridine diphosphate + Thioredoxin (R11893, EC 1.17.4.1). Catalysed by ribonucleoside-diphosphate reductase subunit M1: RnrL (110371668); ribonucleoside-diphosphate reductase subunit M2: RnrS (126053581).
5-Fluorodeoxyuridine diphosphate => 5-Fluorodeoxyuridine triphosphate. ATP + 5-Fluorodeoxyuridine diphosphate <=> ADP + 5-Fluorodeoxyuridine triphosphate (R11895, EC 2.7.4.6). Catalysed by nucleoside-diphosphate kinase: 110375143, nmdyn-D7 (110378922), 110378923, 110380261, awd (110382805).
5-Fluorodeoxyuridine triphosphate => 5-Fluorodeoxyuridine monophosphate. 5-Fluorodeoxyuridine triphosphate + H2O <=> 5-Fluorodeoxyuridine monophosphate + Diphosphate (R11896, EC 3.6.1.23). Catalysed by dUTP diphosphatase: dUTPase (110377263).
5-Fluorodeoxyuridine monophosphate => 5-Fluorodeoxyuridine diphosphate. ATP + 5-Fluorodeoxyuridine monophosphate <=> ADP + 5-Fluorodeoxyuridine diphosphate (R11892, EC 2.7.4.14). Catalysed by UMP-CMP kinase: Dak1.
5-Fluorouridine diphosphate => 5-Fluorouridine triphosphate. ATP + 5-Fluorouridine diphosphate <=> ADP + 5-Fluorouridine triphosphate (R11894, EC 2.7.4.6). Catalysed by nucleoside-diphosphate kinase: 110375143, nmdyn-D7, 110378923, 110380261, awd.
6-Thioinosine-5'-monophosphate => 6-Thioxanthine 5'-monophosphate. 6-Thioinosine-5'-monophosphate + NAD+ + H2O <=> 6-Thioxanthine 5'-monophosphate + NADH + H+ (R08240, EC 1.1.1.205). Catalysed by IMP dehydrogenase: ras (110374419).
6-Thioxanthine 5'-monophosphate => 6-Thioguanosine monophosphate. 6-Thioxanthine 5'-monophosphate + ATP + L-Glutamine + H2O <=> 6-Thioguanosine monophosphate + AMP + Diphosphate + L-Glutamate (R08244, EC 6.3.5.2). Catalysed by GMP synthase (glutamine-hydrolysing): bur (110380073).
6-Mercaptopurine ribonucleoside triphosphate => 6-Thioinosine-5'-monophosphate. 6-Mercaptopurine ribonucleoside triphosphate + H2O <=> 6-Thioinosine-5'-monophosphate + Diphosphate (R08243, EC 3.6.1.66). Catalysed by XTP/dITP diphosphohydrolase: 126056726.
SN-38 => SN38 glucuronide. SN-38 + UDP-glucuronate <=> SN38 glucuronide + UDP (R08259, EC 2.4.1.17). Catalysed by glucuronosyltransferase: Ugt2 (110373493), UGT39B1 (110374776), 110376829, 110378150, 110380822, 110381618, 110382664, 110382749, 110382752, 110382754, 110382758, 110382762, 110384370, UGT43B1 (110384501), 126055421, 135116581.
SN38 glucuronide => SN-38. SN38 glucuronide + H2O <=> SN-38 + D-Glucuronate (R08260, EC 3.2.1.31). Catalysed by beta-glucuronidase: 110372780.
